# Amino acid metabolism > degradation > arginine > urease accessory protein activities > urease accessory protein (ureD)

Organism: Gossypium hirsutum
Source: MapMan bin assignment (PLAZA 5.0)

Genes assigned to this bin (2):
- Gohir.A12G048500
- Gohir.D12G047300

Identifier: 4.2.1.3.1
Parent bin: Amino acid metabolism > degradation > arginine > urease accessory protein activities
